Organism: Cercospora zeae-maydis SCOH1-5. Proteins placed by automatic annotation (unreviewed entries).

Sub-pathway: betaine aldehyde from choline (monooxygenase route)
Step 1 of 1: choline monooxygenase (EC 1.14.15.7). Genes: CERZMDRAFT_87815 (A0A6A6F1T9)
  choline + 2 reduced [2Fe-2S]-[ferredoxin] + O2 + 2 H(+) = betaine aldehyde hydrate + 2 oxidized [2Fe-2S]-[ferredoxin] + H2O [RHEA:17769]

Pathway: betaine biosynthesis via choline pathway (amine and polyamine biosynthesis) in Cercospora zeae-maydis SCOH1-5.
